Tetrahydrobiopterin biosynthesis in Lynx canadensis

Class: Cofactor biosynthesis. Proteins placed by automatic annotation (unreviewed entries).

Sub-pathway: tetrahydrobiopterin from 7,8-dihydroneopterin triphosphate
Step 1 of 3: 6-pyruvoyltetrahydropterin synthase (EC 4.2.3.12). Genes: PTS (A0A667GGS9)
  7,8-dihydroneopterin 3'-triphosphate = 6-pyruvoyl-5,6,7,8-tetrahydropterin + triphosphate + H(+) [RHEA:22048]

Not placed at a step:
Other members. Genes: ENSLCNG00005004277.1 (A0A667H521)
